MapMan bin: Lipid metabolism > lipid trafficking > endoplasmic reticulum-plastid lipid transfer > phospholipid transverse translocation > ALA-ALIS flippase complex > regulatory component ALIS
Species: Sequoiadendron giganteum
Database: MapMan bin assignment (PLAZA 5.0)
Identifier: 5.8.2.1.1.2
Parent bin: Lipid metabolism > lipid trafficking > endoplasmic reticulum-plastid lipid transfer > phospholipid transverse translocation > ALA-ALIS flippase complex

Genes assigned to this bin (2):
- SEGI_35077
- SEGI_13619
